Pathway: Nucleotide excision repair - Cyanobacterium stanieri
KEGG pathway csn03420
Organism: Cyanobacterium stanieri (Prokaryotes > Bacteria > Cyanobacteriota > Cyanobacterium)
Derived from the reference map by orthology, which does not show that the pathway is active here.
Class: Genetic Information Processing > Replication and repair

Nucleotide excision repair (NER) is a mechanism to recognize and repair bulky DNA damage caused by compounds, environmental carcinogens, and exposure to UV-light. In humans hereditary defects in the NER pathway are linked to at least three diseases: xeroderma pigmentosum (XP), Cockayne syndrome (CS), and trichothiodystrophy (TTD). The repair of damaged DNA involves at least 30 polypeptides within two different sub-pathways of NER known as transcription-coupled repair (TCR-NER) and global genome repair (GGR-NER). TCR refers to the expedited repair of lesions located in the actively transcribed strand of genes by RNA polymerase II (RNAP II). In GGR-NER the first step of damage recognition involves XPC-hHR23B complex together with XPE complex (in prokaryotes, uvrAB complex). The following steps of GGR-NER and TCR-NER are similar.

Genes:
- Cyast_0295: transcription-repair coupling factor [K03723; EC 5.6.2.4]
- Cyast_0817: Excinuclease ABC subunit A [K03701]
- Cyast_1747: Excinuclease ABC subunit B [K03702]
- Cyast_1810: Excinuclease ABC subunit C [K03703]
- Cyast_2727: ATP-dependent DNA helicase, Rep family [K03657; EC 5.6.2.4]
- Cyast_2490: UvrD/REP helicase [K03657; EC 5.6.2.4]
- Cyast_0751: DNA ligase, NAD-dependent [K01972; EC 6.5.1.2]
